FMN biosynthesis in Pseudomonas nicosulfuronedens

Class: Cofactor biosynthesis. Proteins placed by automatic annotation (unreviewed entries).

Sub-pathway: FMN from riboflavin (ATP route)
Step 1 of 1: riboflavin kinase (EC 2.7.1.26); FAD synthase (EC 2.7.7.2). Genes: ribF (FAS41_03795, A0A5R9RSL6)
  riboflavin + ATP = FMN + ADP + H(+) [RHEA:14357]
  FMN + ATP + H(+) = FAD + diphosphate [RHEA:17237]
